# Cellular respiration > pyruvate oxidation > mitochondrial pyruvate dehydrogenase complex > component E1 heterodimer > subunit beta

Organism: Musa acuminata
Source: MapMan bin assignment (PLAZA 5.0)

Genes assigned to this bin (1):
- Ma05_g27260

Identifier: 2.2.1.1.2
Parent bin: Cellular respiration > pyruvate oxidation > mitochondrial pyruvate dehydrogenase complex > component E1 heterodimer
